A KEGG organism pathway
Organism: Capnocytophaga sputigena (Prokaryotes > Bacteria > Bacteroidota > Capnocytophaga)
Genes are placed on KEGG's reference pathway by orthology. The organism may not use every step.

Reaction sequence 1:
1. Acetyl-[acyl-carrier protein] + Malonyl-[acyl-carrier protein] => Acetoacetyl-[acp]. Acetyl-[acyl-carrier protein] + Malonyl-[acyl-carrier protein] <=> Acetoacetyl-[acp] + CO2 + Acyl-carrier protein (R04355, EC 2.3.1.179, 2.3.1.41). Catalysed by 3-oxoacyl-[acyl-carrier-protein] synthase I: CGC55_07040, CGC55_08750; 3-oxoacyl-[acyl-carrier-protein] synthase II: CGC55_08370, fabF (CGC55_11990).
2. Acetoacetyl-[acp] <=> (3R)-3-Hydroxybutanoyl-[acyl-carrier protein]. (3R)-3-Hydroxybutanoyl-[acyl-carrier protein] + NADP+ <=> Acetoacetyl-[acp] + NADPH + H+ (R04533, EC 1.1.1.100). Catalysed by 3-oxoacyl-[acyl-carrier protein] reductase: fabG (CGC55_04560), CGC55_07420.
3. (3R)-3-Hydroxybutanoyl-[acyl-carrier protein] <=> But-2-enoyl-[acyl-carrier protein]. (3R)-3-Hydroxybutanoyl-[acyl-carrier protein] <=> But-2-enoyl-[acyl-carrier protein] + H2O (R04428, EC 4.2.1.59). Catalysed by 3-hydroxyacyl-[acyl-carrier-protein] dehydratase: CGC55_03910, CGC55_09175, CGC55_09180; UDP-3-O-[3-hydroxymyristoyl] N-acetylglucosamine deacetylase / 3-hydroxyacyl-[acyl-carrier-protein] dehydratase: CGC55_13385.
4. But-2-enoyl-[acyl-carrier protein] <=> Butyryl-[acp]. Butyryl-[acp] + NAD+ <=> But-2-enoyl-[acyl-carrier protein] + NADH + H+ (R04429, EC 1.3.1.9). Catalysed by enoyl-[acyl-carrier protein] reductase I: CGC55_12820; enoyl-[acyl-carrier protein] reductase II: CGC55_00550. Alternatively: Butyryl-[acp] + NADP+ <=> But-2-enoyl-[acyl-carrier protein] + NADPH + H+ (R04430, EC 1.3.1.10). Catalysed by enoyl-[acyl-carrier protein] reductase I: CGC55_12820.
5. Butyryl-[acp] + Malonyl-[acyl-carrier protein] => 3-Oxohexanoyl-[acp]. Butyryl-[acp] + Malonyl-[acyl-carrier protein] <=> 3-Oxohexanoyl-[acp] + CO2 + Acyl-carrier protein (R04952, EC 2.3.1.179, 2.3.1.41). Catalysed by 3-oxoacyl-[acyl-carrier-protein] synthase I: CGC55_07040, CGC55_08750; 3-oxoacyl-[acyl-carrier-protein] synthase II: CGC55_08370, fabF.
6. 3-Oxohexanoyl-[acp] <=> (3R)-3-Hydroxyhexanoyl-[acyl-carrier protein]. (3R)-3-Hydroxyhexanoyl-[acyl-carrier protein] + NADP+ <=> 3-Oxohexanoyl-[acp] + NADPH + H+ (R04953, EC 1.1.1.100). Catalysed by 3-oxoacyl-[acyl-carrier protein] reductase: fabG, CGC55_07420.
7. (3R)-3-Hydroxyhexanoyl-[acyl-carrier protein] <=> trans-Hex-2-enoyl-[acp]. (3R)-3-Hydroxyhexanoyl-[acyl-carrier protein] <=> trans-Hex-2-enoyl-[acp] + H2O (R04954, EC 4.2.1.59). Catalysed by 3-hydroxyacyl-[acyl-carrier-protein] dehydratase: CGC55_03910, CGC55_09175, CGC55_09180; UDP-3-O-[3-hydroxymyristoyl] N-acetylglucosamine deacetylase / 3-hydroxyacyl-[acyl-carrier-protein] dehydratase: CGC55_13385.
8. trans-Hex-2-enoyl-[acp] <=> Hexanoyl-[acp]. Hexanoyl-[acp] + NAD+ <=> trans-Hex-2-enoyl-[acp] + NADH + H+ (R04955, EC 1.3.1.9). Catalysed by enoyl-[acyl-carrier protein] reductase I: CGC55_12820; enoyl-[acyl-carrier protein] reductase II: CGC55_00550. Alternatively: Hexanoyl-[acp] + NADP+ <=> trans-Hex-2-enoyl-[acp] + NADPH + H+ (R04956, EC 1.3.1.10). Catalysed by enoyl-[acyl-carrier protein] reductase I: CGC55_12820.
9. Hexanoyl-[acp] + Malonyl-[acyl-carrier protein] => 3-Oxooctanoyl-[acp]. Hexanoyl-[acp] + Malonyl-[acyl-carrier protein] <=> 3-Oxooctanoyl-[acp] + CO2 + Acyl-carrier protein (R04957, EC 2.3.1.179, 2.3.1.41). Catalysed by 3-oxoacyl-[acyl-carrier-protein] synthase I: CGC55_07040, CGC55_08750; 3-oxoacyl-[acyl-carrier-protein] synthase II: CGC55_08370, fabF.
10. 3-Oxooctanoyl-[acp] <=> (3R)-3-Hydroxyoctanoyl-[acyl-carrier protein]. (3R)-3-Hydroxyoctanoyl-[acyl-carrier protein] + NADP+ <=> 3-Oxooctanoyl-[acp] + NADPH + H+ (R04536, EC 1.1.1.100). Catalysed by 3-oxoacyl-[acyl-carrier protein] reductase: fabG, CGC55_07420.
11. (3R)-3-Hydroxyoctanoyl-[acyl-carrier protein] <=> trans-Oct-2-enoyl-[acp]. (3R)-3-Hydroxyoctanoyl-[acyl-carrier protein] <=> trans-Oct-2-enoyl-[acp] + H2O (R04537, EC 4.2.1.59). Catalysed by 3-hydroxyacyl-[acyl-carrier-protein] dehydratase: CGC55_03910, CGC55_09175, CGC55_09180; UDP-3-O-[3-hydroxymyristoyl] N-acetylglucosamine deacetylase / 3-hydroxyacyl-[acyl-carrier-protein] dehydratase: CGC55_13385.
12. trans-Oct-2-enoyl-[acp] <=> Octanoyl-[acp]. Octanoyl-[acp] + NAD+ <=> trans-Oct-2-enoyl-[acp] + NADH + H+ (R04958, EC 1.3.1.9). Catalysed by enoyl-[acyl-carrier protein] reductase I: CGC55_12820; enoyl-[acyl-carrier protein] reductase II: CGC55_00550. Alternatively: Octanoyl-[acp] + NADP+ <=> trans-Oct-2-enoyl-[acp] + NADPH + H+ (R04959, EC 1.3.1.10). Catalysed by enoyl-[acyl-carrier protein] reductase I: CGC55_12820.
13. Octanoyl-[acp] + Malonyl-[acyl-carrier protein] => 3-Oxodecanoyl-[acp]. Octanoyl-[acp] + Malonyl-[acyl-carrier protein] <=> 3-Oxodecanoyl-[acp] + CO2 + Acyl-carrier protein (R04960, EC 2.3.1.179, 2.3.1.41). Catalysed by 3-oxoacyl-[acyl-carrier-protein] synthase I: CGC55_07040, CGC55_08750; 3-oxoacyl-[acyl-carrier-protein] synthase II: CGC55_08370, fabF.
14. 3-Oxodecanoyl-[acp] <=> (3R)-3-Hydroxydecanoyl-[acyl-carrier protein]. (3R)-3-Hydroxydecanoyl-[acyl-carrier protein] + NADP+ <=> 3-Oxodecanoyl-[acp] + NADPH (R04534, EC 1.1.1.100). Catalysed by 3-oxoacyl-[acyl-carrier protein] reductase: fabG, CGC55_07420.
15. (3R)-3-Hydroxydecanoyl-[acyl-carrier protein] <=> trans-Dec-2-enoyl-[acp]. (3R)-3-Hydroxydecanoyl-[acyl-carrier protein] <=> trans-Dec-2-enoyl-[acp] + H2O (R04535, EC 4.2.1.59). Catalysed by 3-hydroxyacyl-[acyl-carrier-protein] dehydratase: CGC55_03910, CGC55_09175, CGC55_09180; UDP-3-O-[3-hydroxymyristoyl] N-acetylglucosamine deacetylase / 3-hydroxyacyl-[acyl-carrier-protein] dehydratase: CGC55_13385.
16. trans-Dec-2-enoyl-[acp] <=> Decanoyl-[acp]. Decanoyl-[acp] + NAD+ <=> trans-Dec-2-enoyl-[acp] + NADH + H+ (R04961, EC 1.3.1.9). Catalysed by enoyl-[acyl-carrier protein] reductase I: CGC55_12820; enoyl-[acyl-carrier protein] reductase II: CGC55_00550. Alternatively: Decanoyl-[acp] + NADP+ <=> trans-Dec-2-enoyl-[acp] + NADPH + H+ (R04962, EC 1.3.1.10). Catalysed by enoyl-[acyl-carrier protein] reductase I: CGC55_12820.
17. Decanoyl-[acp] + Malonyl-[acyl-carrier protein] => 3-Oxododecanoyl-[acp]. Decanoyl-[acp] + Malonyl-[acyl-carrier protein] <=> 3-Oxododecanoyl-[acp] + CO2 + Acyl-carrier protein (R04963, EC 2.3.1.179, 2.3.1.41). Catalysed by 3-oxoacyl-[acyl-carrier-protein] synthase I: CGC55_07040, CGC55_08750; 3-oxoacyl-[acyl-carrier-protein] synthase II: CGC55_08370, fabF.
18. 3-Oxododecanoyl-[acp] <=> (3R)-3-Hydroxydodecanoyl-[acyl-carrier protein]. (3R)-3-Hydroxydodecanoyl-[acyl-carrier protein] + NADP+ <=> 3-Oxododecanoyl-[acp] + NADPH + H+ (R04964, EC 1.1.1.100). Catalysed by 3-oxoacyl-[acyl-carrier protein] reductase: fabG, CGC55_07420.
19. (3R)-3-Hydroxydodecanoyl-[acyl-carrier protein] <=> trans-Dodec-2-enoyl-[acp]. (3R)-3-Hydroxydodecanoyl-[acyl-carrier protein] <=> trans-Dodec-2-enoyl-[acp] + H2O (R04965, EC 4.2.1.59). Catalysed by 3-hydroxyacyl-[acyl-carrier-protein] dehydratase: CGC55_03910, CGC55_09175, CGC55_09180; UDP-3-O-[3-hydroxymyristoyl] N-acetylglucosamine deacetylase / 3-hydroxyacyl-[acyl-carrier-protein] dehydratase: CGC55_13385.
20. trans-Dodec-2-enoyl-[acp] <=> Dodecanoyl-[acyl-carrier protein]. Dodecanoyl-[acyl-carrier protein] + NAD+ <=> trans-Dodec-2-enoyl-[acp] + NADH + H+ (R04724, EC 1.3.1.9). Catalysed by enoyl-[acyl-carrier protein] reductase I: CGC55_12820; enoyl-[acyl-carrier protein] reductase II: CGC55_00550. Alternatively: Dodecanoyl-[acyl-carrier protein] + NADP+ <=> trans-Dodec-2-enoyl-[acp] + NADPH + H+ (R04725, EC 1.3.1.10). Catalysed by enoyl-[acyl-carrier protein] reductase I: CGC55_12820.
21. Dodecanoyl-[acyl-carrier protein] + Malonyl-[acyl-carrier protein] => 3-Oxotetradecanoyl-[acp]. Dodecanoyl-[acyl-carrier protein] + Malonyl-[acyl-carrier protein] <=> 3-Oxotetradecanoyl-[acp] + CO2 + Acyl-carrier protein (R04726, EC 2.3.1.179, 2.3.1.41). Catalysed by 3-oxoacyl-[acyl-carrier-protein] synthase I: CGC55_07040, CGC55_08750; 3-oxoacyl-[acyl-carrier-protein] synthase II: CGC55_08370, fabF.
22. 3-Oxotetradecanoyl-[acp] <=> (3R)-3-Hydroxytetradecanoyl-[acyl-carrier protein]. (3R)-3-Hydroxytetradecanoyl-[acyl-carrier protein] + NADP+ <=> 3-Oxotetradecanoyl-[acp] + NADPH + H+ (R04566, EC 1.1.1.100). Catalysed by 3-oxoacyl-[acyl-carrier protein] reductase: fabG, CGC55_07420.
23. (3R)-3-Hydroxytetradecanoyl-[acyl-carrier protein] <=> trans-Tetradec-2-enoyl-[acp]. (3R)-3-Hydroxytetradecanoyl-[acyl-carrier protein] <=> trans-Tetradec-2-enoyl-[acp] + H2O (R04568, EC 4.2.1.59). Catalysed by 3-hydroxyacyl-[acyl-carrier-protein] dehydratase: CGC55_03910, CGC55_09175, CGC55_09180; UDP-3-O-[3-hydroxymyristoyl] N-acetylglucosamine deacetylase / 3-hydroxyacyl-[acyl-carrier-protein] dehydratase: CGC55_13385.
24. trans-Tetradec-2-enoyl-[acp] <=> Tetradecanoyl-[acp]. Tetradecanoyl-[acp] + NAD+ <=> trans-Tetradec-2-enoyl-[acp] + NADH + H+ (R04966, EC 1.3.1.9). Catalysed by enoyl-[acyl-carrier protein] reductase I: CGC55_12820; enoyl-[acyl-carrier protein] reductase II: CGC55_00550. Alternatively: Tetradecanoyl-[acp] + NADP+ <=> trans-Tetradec-2-enoyl-[acp] + NADPH + H+ (R04967, EC 1.3.1.10). Catalysed by enoyl-[acyl-carrier protein] reductase I: CGC55_12820.
25. Tetradecanoyl-[acp] + Malonyl-[acyl-carrier protein] => 3-Oxohexadecanoyl-[acp]. Tetradecanoyl-[acp] + Malonyl-[acyl-carrier protein] <=> 3-Oxohexadecanoyl-[acp] + CO2 + Acyl-carrier protein (R04968, EC 2.3.1.179, 2.3.1.41). Catalysed by 3-oxoacyl-[acyl-carrier-protein] synthase I: CGC55_07040, CGC55_08750; 3-oxoacyl-[acyl-carrier-protein] synthase II: CGC55_08370, fabF.
26. 3-Oxohexadecanoyl-[acp] <=> (3R)-3-Hydroxypalmitoyl-[acyl-carrier protein]. (3R)-3-Hydroxypalmitoyl-[acyl-carrier protein] + NADP+ <=> 3-Oxohexadecanoyl-[acp] + NADPH + H+ (R04543, EC 1.1.1.100). Catalysed by 3-oxoacyl-[acyl-carrier protein] reductase: fabG, CGC55_07420.
27. (3R)-3-Hydroxypalmitoyl-[acyl-carrier protein] <=> trans-Hexadec-2-enoyl-[acp]. (3R)-3-Hydroxypalmitoyl-[acyl-carrier protein] <=> trans-Hexadec-2-enoyl-[acp] + H2O (R04544, EC 4.2.1.59). Catalysed by 3-hydroxyacyl-[acyl-carrier-protein] dehydratase: CGC55_03910, CGC55_09175, CGC55_09180; UDP-3-O-[3-hydroxymyristoyl] N-acetylglucosamine deacetylase / 3-hydroxyacyl-[acyl-carrier-protein] dehydratase: CGC55_13385.
28. trans-Hexadec-2-enoyl-[acp] <=> Hexadecanoyl-[acp]. Hexadecanoyl-[acp] + NAD+ <=> trans-Hexadec-2-enoyl-[acp] + NADH + H+ (R04969, EC 1.3.1.9). Catalysed by enoyl-[acyl-carrier protein] reductase I: CGC55_12820; enoyl-[acyl-carrier protein] reductase II: CGC55_00550. Alternatively: Hexadecanoyl-[acp] + NADP+ <=> trans-Hexadec-2-enoyl-[acp] + NADPH + H+ (R04970, EC 1.3.1.10). Catalysed by enoyl-[acyl-carrier protein] reductase I: CGC55_12820.

Reaction sequence 2 (genes listed for only part of it):
1. Acetyl-CoA <=> Malonyl-CoA. ATP + Acetyl-CoA + HCO3- <=> ADP + Orthophosphate + Malonyl-CoA (R00742, EC 6.4.1.2). Catalysed by acetyl-CoA carboxylase, biotin carboxylase subunit: accC (CGC55_12665); acetyl-CoA carboxylase carboxyl transferase subunit alpha: CGC55_04650; acetyl-CoA carboxylase carboxyl transferase subunit beta: CGC55_07750; acetyl-CoA carboxylase biotin carboxyl carrier protein: accB (CGC55_12660).
2. Malonyl-CoA => Malonyl-[acyl-carrier protein]. Malonyl-CoA + Acyl-carrier protein <=> CoA + Malonyl-[acyl-carrier protein] (R01626, EC 2.3.1.39). Catalysed by [acyl-carrier-protein] S-malonyltransferase: fabD (CGC55_04540).
3. From the substrate of step 1: Acetyl-CoA => Acetyl-[acyl-carrier protein]. Reaction R01624. No gene is listed for this step.
4. Acetyl-[acyl-carrier protein] + Malonyl-[acyl-carrier protein] => Acetoacetyl-[acp]. Reaction R04355 (CGC55_07040, CGC55_08750, CGC55_08370, fabF), as in step 1 of reaction sequence 1.
Alternative to steps 3-4: Acetyl-CoA + Malonyl-[acyl-carrier protein] => Acetoacetyl-[acp]. Acetyl-CoA + Malonyl-[acyl-carrier protein] <=> Acetoacetyl-[acp] + CoA + CO2 (R10707, EC 2.3.1.180). Catalysed by 3-oxoacyl-[acyl-carrier-protein] synthase III: CGC55_04905, CGC55_09170, CGC55_12655.

Further reactions:
Hexadecanoic acid => Palmitoyl-CoA. ATP + Hexadecanoic acid + CoA <=> AMP + Palmitoyl-CoA + Diphosphate (R01280, EC 6.2.1.3). Catalysed by long-chain-fatty-acid---CoA ligase: CGC55_04320, CGC55_12745.
Acyl-[acyl-carrier protein] + Malonyl-[acyl-carrier protein] => 3-Oxoacyl-[acyl-carrier protein]. Acyl-[acyl-carrier protein] + Malonyl-[acyl-carrier protein] <=> 3-Oxoacyl-[acyl-carrier protein] + CO2 + Acyl-carrier protein (R02768, EC 2.3.1.179, 2.3.1.41). Catalysed by 3-oxoacyl-[acyl-carrier-protein] synthase I: CGC55_07040, CGC55_08750; 3-oxoacyl-[acyl-carrier-protein] synthase II: CGC55_08370, fabF.
3-Oxoacyl-[acyl-carrier protein] <=> (3R)-3-Hydroxyacyl-[acyl-carrier protein]. (3R)-3-Hydroxyacyl-[acyl-carrier protein] + NADP+ <=> 3-Oxoacyl-[acyl-carrier protein] + NADPH + H+ (R02767, EC 1.1.1.100). Catalysed by 3-oxoacyl-[acyl-carrier protein] reductase: fabG, CGC55_07420.
(3R)-3-Hydroxyacyl-[acyl-carrier protein] <=> trans-2,3-Dehydroacyl-[acyl-carrier protein]. (3R)-3-Hydroxyacyl-[acyl-carrier protein] <=> trans-2,3-Dehydroacyl-[acyl-carrier protein] + H2O (R10208, EC 4.2.1.59). Catalysed by 3-hydroxyacyl-[acyl-carrier-protein] dehydratase: CGC55_03910, CGC55_09175, CGC55_09180; UDP-3-O-[3-hydroxymyristoyl] N-acetylglucosamine deacetylase / 3-hydroxyacyl-[acyl-carrier-protein] dehydratase: CGC55_13385.
trans-2,3-Dehydroacyl-[acyl-carrier protein] <=> Acyl-[acyl-carrier protein]. Acyl-[acyl-carrier protein] + NAD+ <=> trans-2,3-Dehydroacyl-[acyl-carrier protein] + NADH + H+ (R01403, EC 1.3.1.9). Catalysed by enoyl-[acyl-carrier protein] reductase I: CGC55_12820; enoyl-[acyl-carrier protein] reductase II: CGC55_00550.
trans-2,3-Dehydroacyl-[acyl-carrier protein] <=> Acyl-[acyl-carrier protein]. Acyl-[acyl-carrier protein] + NADP+ <=> trans-2,3-Dehydroacyl-[acyl-carrier protein] + NADPH + H+ (R01404, EC 1.3.1.10). Catalysed by enoyl-[acyl-carrier protein] reductase I: CGC55_12820.
Hexadecanoyl-[acp] + Malonyl-[acyl-carrier protein] => 3-Oxostearoyl-[acp]. Hexadecanoyl-[acp] + Malonyl-[acyl-carrier protein] <=> 3-Oxostearoyl-[acp] + Acyl-carrier protein + CO2 (R07762, EC 2.3.1.179, 2.3.1.41). Catalysed by 3-oxoacyl-[acyl-carrier-protein] synthase I: CGC55_07040, CGC55_08750; 3-oxoacyl-[acyl-carrier-protein] synthase II: CGC55_08370, fabF.
3-Oxostearoyl-[acp] <=> (3R)-3-Hydroxyoctadecanoyl-[acyl-carrier protein]. 3-Oxostearoyl-[acp] + NADPH + H+ <=> (3R)-3-Hydroxyoctadecanoyl-[acyl-carrier protein] + NADP+ (R07763, EC 1.1.1.100). Catalysed by 3-oxoacyl-[acyl-carrier protein] reductase: fabG, CGC55_07420.
(3R)-3-Hydroxyoctadecanoyl-[acyl-carrier protein] <=> (2E)-Octadecenoyl-[acp]. (3R)-3-Hydroxyoctadecanoyl-[acyl-carrier protein] <=> (2E)-Octadecenoyl-[acp] + H2O (R07764, EC 2.3.1.-, 4.2.1.-). Catalysed by 3-hydroxyacyl-[acyl-carrier-protein] dehydratase: CGC55_03910, CGC55_09175, CGC55_09180.
(2E)-Octadecenoyl-[acp] <=> Octadecanoyl-[acyl-carrier protein]. (2E)-Octadecenoyl-[acp] + NADH + H+ <=> Octadecanoyl-[acyl-carrier protein] + NAD+ (R07765, EC 1.3.1.9). Catalysed by enoyl-[acyl-carrier protein] reductase I: CGC55_12820; enoyl-[acyl-carrier protein] reductase II: CGC55_00550.
Long-chain fatty acid => Long-chain acyl-CoA. ATP + Long-chain fatty acid + CoA <=> AMP + Diphosphate + Long-chain acyl-CoA (R00390, EC 6.2.1.3). Catalysed by long-chain-fatty-acid---CoA ligase: CGC55_04320, CGC55_12745.

Compounds on the reference map, across all species:
Acetyl-CoA; Malonyl-CoA; Palmitoyl-CoA; Acyl-[acyl-carrier protein]; Acyl-carrier protein; Hexadecanoic acid; Malonate; Long-chain fatty acid; 3-Oxoacyl-[acyl-carrier protein]; trans-2,3-Dehydroacyl-[acyl-carrier protein]; (9Z)-Octadecenoic acid; Oleoyl-[acyl-carrier protein]; Malonyl-[acyl-carrier protein]; (3R)-3-Hydroxyacyl-[acyl-carrier protein]; Octadecanoic acid; Decanoic acid; Dodecanoic acid; Long-chain acyl-CoA; Acetyl-[acyl-carrier protein]; Octadecanoyl-[acyl-carrier protein]; cis-Dec-3-enoyl-[acp]; But-2-enoyl-[acyl-carrier protein]; (3R)-3-Hydroxybutanoyl-[acyl-carrier protein]; (3R)-3-Hydroxydecanoyl-[acyl-carrier protein]; (3R)-3-Hydroxyoctanoyl-[acyl-carrier protein]; (3R)-3-Hydroxypalmitoyl-[acyl-carrier protein]; (3R)-3-Hydroxytetradecanoyl-[acyl-carrier protein]; Dodecanoyl-[acyl-carrier protein]; Acetoacetyl-[acp]; Butyryl-[acp]; 3-Oxohexanoyl-[acp]; (3R)-3-Hydroxyhexanoyl-[acyl-carrier protein]; trans-Hex-2-enoyl-[acp]; Hexanoyl-[acp]; 3-Oxooctanoyl-[acp]; trans-Oct-2-enoyl-[acp]; Octanoyl-[acp]; 3-Oxodecanoyl-[acp]; trans-Dec-2-enoyl-[acp]; Decanoyl-[acp]; 3-Oxododecanoyl-[acp]; (3R)-3-Hydroxydodecanoyl-[acyl-carrier protein]; trans-Dodec-2-enoyl-[acp]; 3-Oxotetradecanoyl-[acp]; trans-Tetradec-2-enoyl-[acp]; Tetradecanoyl-[acp]; 3-Oxohexadecanoyl-[acp]; trans-Hexadec-2-enoyl-[acp]; Hexadecanoyl-[acp]; Octanoic acid; Tetradecanoic acid; (9Z)-Hexadecenoic acid; 3-Oxostearoyl-[acp]; (3R)-3-Hydroxyoctadecanoyl-[acyl-carrier protein]; (2E)-Octadecenoyl-[acp]; Hexadecenoyl-[acyl-carrier protein]; Long-chain acyl-[acyl-carrier protein]; n-7 Unsaturated acyl-[acyl-carrier protein]

The pathway described above: Fatty acid biosynthesis - Capnocytophaga sputigena
KEGG pathway cspu00061
Class: Metabolism > Lipid metabolism

Modules complete in this genome:
beta-Oxidation, acyl-CoA synthesis (M00086)
Fatty acid biosynthesis, initiation (M00082)
Fatty acid biosynthesis, elongation (M00083)

Related pathways:
Citrate cycle (TCA cycle); beta-Alanine metabolism; Glycerolipid metabolism; Glycerophospholipid metabolism; Pyruvate metabolism; Lipoic acid metabolism
